Organism: Digitaria exilis
Source: MapMan bin assignment (PLAZA 5.0)

Genes assigned to this bin (2):
- Dexi2A01G0023470
- Dexi2B01G0022100

MapMan bin: Cell wall organisation > cellulose > cellulose synthase complex (CSC) > CSC trafficking > regulatory protein (PATROL1)
Identifier: 21.1.1.3.2
Parent bin: Cell wall organisation > cellulose > cellulose synthase complex (CSC) > CSC trafficking
